model_violacein_o2 (27410/group-assignment-2021-group_1_vibrio_natriegens_2021): Membrane Lipid Metabolism
Organism: Vibrio natriegens NBRC 15636 = ATCC 14048 = DSM 759
61 reactions and 37 genes.
The model file names no subsystems; reactions are grouped by the subsystem or pathway that their identifiers have in BiGG, VMH, KEGG or MetaCyc, so a group may be only a fragment of its pathway.

reaction | equation | compartment | EC | gene rule | PMID
Acyl-CoA dehydrogenase (butanoyl-CoA) | Butanoyl-CoA + FAD <-> Crotonoyl-CoA + FADH2 | cytosol | 1.3.99.3 | WP_020333001.1 or WP_020335125.1 or WP_020336012.1 | -
3-hydroxyacyl-CoA dehydratase (3-hydroxybutanoyl-CoA) | (S)-3-Hydroxybutanoyl-CoA <-> Crotonoyl-CoA + H2O | cytosol | 4.2.1.55 | WP_014230439.1 or WP_020333788.1 or WP_020334579.1 or WP_020336011.1 | -
Acyl-CoA dehydrogenase (hexanoyl-CoA) | FAD + Hexanoyl-CoA (n-C6:0CoA) <-> FADH2 + Trans-Hex-2-enoyl-CoA | cytosol | 1.3.99.3 | WP_020333001.1 or WP_020335125.1 or WP_020336012.1 | -
3-hydroxyacyl-CoA dehydratase (3-hydroxyhexanoyl-CoA) | (S)-3-Hydroxyhexanoyl-CoA <-> H2O + Trans-Hex-2-enoyl-CoA | cytosol | 4.2.1.74 | WP_014230439.1 or WP_020333788.1 or WP_020334579.1 or WP_020336011.1 | -
Acyl-CoA dehydrogenase (octanoyl-CoA) | FAD + Octanoyl-CoA (n-C8:0CoA) <-> FADH2 + Trans-Oct-2-enoyl-CoA | cytosol | 1.3.99.3 | WP_020333001.1 or WP_020335125.1 or WP_020336012.1 | -
3-hydroxyacyl-CoA dehydratase (3-hydroxyoctanoyl-CoA) | (S)-3-Hydroxyoctanoyl-CoA <-> H2O + Trans-Oct-2-enoyl-CoA | cytosol | 4.2.1.74 | WP_014230439.1 or WP_020333788.1 or WP_020334579.1 or WP_020336011.1 | -
Acyl-CoA dehydrogenase (dodecanoyl-CoA) | Dodecanoyl-CoA (n-C12:0CoA) + FAD -> Trans-Dodec-2-enoyl-CoA + FADH2 | cytosol | 1.3.99.3 | WP_020333001.1 or WP_020335125.1 or WP_020336012.1 | -
3-hydroxyacyl-CoA dehydratase (3-hydroxydodecanoyl-CoA) | (S)-3-Hydroxydodecanoyl-CoA <-> Trans-Dodec-2-enoyl-CoA + H2O | cytosol | 4.2.1.74 | WP_014230439.1 or WP_020333788.1 or WP_020334579.1 or WP_020336011.1 | -
Acyl-CoA dehydrogenase (tetradecanoyl-CoA) | FAD + Tetradecanoyl-CoA (n-C14:0CoA) <-> FADH2 + Trans-Tetradec-2-enoyl-CoA | cytosol | 1.3.99.3 | WP_020333001.1 or WP_020335125.1 or WP_020336012.1 | -
3-cis-2-trans-enoyl-CoA isomerase | Tetradecenoyl-CoA (n-C14:1CoA) <-> Trans-Tetradec-2-enoyl-CoA | cytosol | 5.3.3.8 | WP_014230439.1 or WP_014230768.1 or WP_020333788.1 or WP_020336011.1 | -
3-hydroxyacyl-CoA dehydratase (3-hydroxytetradecanoyl-CoA) | (S)-3-Hydroxytetradecanoyl-CoA <-> H2O + Trans-Tetradec-2-enoyl-CoA | cytosol | 4.2.1.74 | WP_014230439.1 or WP_020333788.1 or WP_020334579.1 or WP_020336011.1 | -
Acyl-CoA dehydrogenase (octadecanoyl-CoA) | FAD + Stearoyl-CoA (n-C18:0CoA) <-> FADH2 + Trans-Octadec-2-enoyl-CoA | cytosol | - | WP_020335125.1 or WP_020336012.1 | -
3-cis-2-trans-enoyl-CoA isomerase | Octadecenoyl-CoA (n-C18:1CoA) <-> Trans-Octadec-2-enoyl-CoA | cytosol | 5.3.3.8 | WP_014230439.1 or WP_014230768.1 or WP_020333788.1 or WP_020336011.1 | -
3-hydroxyacyl-CoA dehydratase (3-hydroxyoctadecanoyl-CoA) | (S)-3-Hydroxyoctadecanoyl-CoA <-> H2O + Trans-Octadec-2-enoyl-CoA | cytosol | 4.2.1.134 | WP_014230439.1 or WP_020333788.1 or WP_020334579.1 or WP_020336011.1 | -
3-cis-2-trans-enoyl-CoA isomerase | Hexadecenoyl-CoA (n-C16:1CoA) <-> Trans-Hexadec-2-enoyl-CoA | cytosol | 5.3.3.8 | WP_014230439.1 or WP_014230768.1 or WP_020333788.1 or WP_020336011.1 | -
Acyl-CoA dehydrogenase (hexadecanoyl-CoA) | FAD + Palmitoyl-CoA (n-C16:0CoA) <-> FADH2 + Trans-Hexadec-2-enoyl-CoA | cytosol | 1.3.99.3 | WP_020333001.1 or WP_020335125.1 or WP_020336012.1 | -
3-hydroxyacyl-CoA dehydratase (3-hydroxyhexadecanoyl-CoA) | (S)-3-Hydroxyhexadecanoyl-CoA <-> H2O + Trans-Hexadec-2-enoyl-CoA | cytosol | 4.2.1.74 | WP_014230439.1 or WP_020333788.1 or WP_020334579.1 or WP_020336011.1 | -
Acetyl-CoA C-acetyltransferase | 2 Acetyl-CoA <-> Acetoacetyl-CoA + CoA | cytosol | 2.3.1.9 | WP_020333587.1 or WP_020334580.1 or WP_031779209.1 or WP_061778630.1 | -
3-hydroxyacyl-CoA dehydrogenase (acetoacetyl-CoA) | Acetoacetyl-CoA + H+ + NADH <-> (S)-3-Hydroxybutanoyl-CoA + NAD+ | cytosol | 1.1.1.35 | WP_014230439.1 or WP_020334579.1 | -
3-hydroxyacyl-CoA dehydrogenase (acetoacetyl-CoA) | (S)-3-Hydroxybutanoyl-CoA + NAD+ -> Acetoacetyl-CoA + H+ + NADH | cytosol | 1.1.1.35 | WP_014230439.1 or WP_014230768.1 or WP_020334579.1 | -
3-ketoacyl-CoA thiolase | Acetoacetyl-CoA + CoA -> 2 Acetyl-CoA | cytosol | 2.3.1.9 | WP_020333587.1 or WP_020333785.1 or WP_020334580.1 | -
Acetyl-CoA C-acyltransferase (butanoyl-CoA) (r) | Acetyl-CoA + Butanoyl-CoA <-> 3-Oxohexanoyl-CoA + CoA | cytosol | 2.3.1.9 | WP_020333587.1 or WP_020334580.1 or WP_031779209.1 | -
3-hydroxyacyl-CoA dehydrogenase (3-oxohexanoyl-CoA) | 3-Oxohexanoyl-CoA + H+ + NADH <-> (S)-3-Hydroxyhexanoyl-CoA + NAD+ | cytosol | 1.1.1.35 | WP_014230439.1 or WP_020334579.1 | -
3-hydroxyacyl-CoA dehydrogenase (3-oxohexanoyl-CoA) | (S)-3-Hydroxyhexanoyl-CoA + NAD+ -> 3-Oxohexanoyl-CoA + H+ + NADH | cytosol | 1.1.1.35 | WP_014230439.1 or WP_014230768.1 or WP_020334579.1 | -
Acetyl-CoA C-acyltransferase (hexanoyl-CoA) (r) | Acetyl-CoA + Hexanoyl-CoA (n-C6:0CoA) <-> 3-Oxooctanoyl-CoA + CoA | cytosol | 2.3.1.9 | WP_020333587.1 or WP_020334580.1 | -
3-hydroxyacyl-CoA dehydrogenase (3-oxooctanoyl-CoA) | 3-Oxooctanoyl-CoA + H+ + NADH <-> (S)-3-Hydroxyoctanoyl-CoA + NAD+ | cytosol | 1.1.1.35 | WP_014230439.1 or WP_020334579.1 | -
3-hydroxyacyl-CoA dehydrogenase (3-oxooctanoyl-CoA) | (S)-3-Hydroxyoctanoyl-CoA + NAD+ -> 3-Oxooctanoyl-CoA + H+ + NADH | cytosol | 1.1.1.35 | WP_014230439.1 or WP_014230768.1 or WP_020334579.1 | -
Acetyl-CoA C-acyltransferase (octanoyl-CoA) (r) | Acetyl-CoA + Octanoyl-CoA (n-C8:0CoA) <-> 3-Oxodecanoyl-CoA + CoA | cytosol | 2.3.1.9 | WP_020333587.1 or WP_020334580.1 | -
3-hydroxyacyl-CoA dehydrogenase (3-oxodecanoyl-CoA) | 3-Oxodecanoyl-CoA + H+ + NADH <-> (S)-3-Hydroxydecanoyl-CoA + NAD+ | cytosol | 1.1.1.35 | WP_014230439.1 or WP_020334579.1 | -
3-hydroxyacyl-CoA dehydratase (3-hydroxydecanoyl-CoA) | (S)-3-Hydroxydecanoyl-CoA <-> Trans-Dec-2-enoyl-CoA + H2O | cytosol | 4.2.1.74 | WP_014230439.1 or WP_020333788.1 or WP_020334579.1 or WP_020336011.1 | -
Acyl-CoA dehydrogenase (decanoyl-CoA) | Decanoyl-CoA (n-C10:0CoA) + FAD <-> Trans-Dec-2-enoyl-CoA + FADH2 | cytosol | 1.3.99.3 | WP_020333001.1 or WP_020335125.1 or WP_020336012.1 | -
3-hydroxyacyl-CoA dehydrogenase (3-oxodecanoyl-CoA) | (S)-3-Hydroxydecanoyl-CoA + NAD+ -> 3-Oxodecanoyl-CoA + H+ + NADH | cytosol | 1.1.1.35 | WP_014230439.1 or WP_014230768.1 or WP_020334579.1 | -
Acetyl-CoA C-acyltransferase (dodecanoyl-CoA) (r) | Acetyl-CoA + Dodecanoyl-CoA (n-C12:0CoA) <-> 3-Oxotetradecanoyl-CoA + CoA | cytosol | 2.3.1.9 | WP_020333587.1 or WP_020334580.1 | -
3-hydroxyacyl-CoA dehydrogenase (3-oxotetradecanoyl-CoA) | 3-Oxotetradecanoyl-CoA + H+ + NADH <-> (S)-3-Hydroxytetradecanoyl-CoA + NAD+ | cytosol | 1.1.1.35 | WP_014230439.1 or WP_020334579.1 | -
3-hydroxyacyl-CoA dehydrogenase (3-oxotetradecanoyl-CoA) | (S)-3-Hydroxytetradecanoyl-CoA + NAD+ -> 3-Oxotetradecanoyl-CoA + H+ + NADH | cytosol | 1.1.1.35 | WP_014230439.1 or WP_014230768.1 or WP_020334579.1 | -
Acetyl-CoA C-acyltransferase (tetradecanoyl-CoA) (r) | Acetyl-CoA + Tetradecanoyl-CoA (n-C14:0CoA) <-> 3-Oxohexadecanoyl-CoA + CoA | cytosol | 2.3.1.9 | WP_020333587.1 or WP_020334580.1 | -
3-hydroxyacyl-CoA dehydrogenase (3-oxohexadecanoyl-CoA) | 3-Oxohexadecanoyl-CoA + H+ + NADH <-> (S)-3-Hydroxyhexadecanoyl-CoA + NAD+ | cytosol | 1.1.1.35 | WP_014230439.1 or WP_020334579.1 | -
3-hydroxyacyl-CoA dehydrogenase (3-oxohexadecanoyl-CoA) | (S)-3-Hydroxyhexadecanoyl-CoA + NAD+ -> 3-Oxohexadecanoyl-CoA + H+ + NADH | cytosol | 1.1.1.35 | WP_014230439.1 or WP_014230768.1 or WP_020334579.1 | -
Acetyl-CoA acyltransferase (hexadecanoyl-CoA), (r) | 3-Oxooctadecanoyl-CoA + CoA <-> Acetyl-CoA + Palmitoyl-CoA (n-C16:0CoA) | cytosol | - | WP_020333587.1 or WP_020334580.1 | -
Acetyl-CoA carboxylase | Acetyl-CoA + ATP + Bicarbonate -> ADP + H+ + Malonyl-CoA + Phosphate | cytosol | 6.4.1.2 | WP_014232608.1 or (WP_014233260.1 and WP_014233261.1 and WP_020335136.1) or (WP_014232608.1 and WP_014233260.1 and WP_014233261.1 and WP_020335136.1) | -
Malonyl-CoA-ACP transacylase | Acyl carrier protein + Malonyl-CoA <-> CoA + Malonyl-[acyl-carrier protein] | cytosol | 2.3.1.86 | WP_020332916.1 or WP_020335642.1 or (WP_004406112.1 and WP_020335642.1) | -
Fatty acid biosynthesis (n-C12:0) | Acetoacetyl-ACP + 14 H+ + 4 Malonyl-[acyl-carrier protein] + 10 NADPH -> 4 Acyl carrier protein + 4 CO2 + Dodecanoyl-ACP (n-C12:0ACP) + 5 H2O + 10 NADP+ | cytosol | - | (WP_014231880.1 and WP_014232490.1 and WP_024372813.1) or (WP_014231880.1 and WP_014232616.1 and WP_024372813.1) or (WP_014232490.1 and WP_014232754.1 and WP_024372813.1) or (WP_014232616.1 and WP_014232754.1 and WP_024372813.1) | -
Acetyl-CoA ACP transacylase | Acyl carrier protein + Acetyl-CoA <-> Acetyl-ACP + CoA | cytosol | 2.3.1.86 | WP_014232616.1 or WP_020334842.1 or WP_020335643.1 or (WP_004406112.1 and WP_020335643.1) | -
Beta-ketoacyl-ACP synthase | Acetyl-ACP + H+ + Malonyl-[acyl-carrier protein] -> Acyl carrier protein + Acetoacetyl-ACP + CO2 | cytosol | 2.3.1.86 | WP_014232490.1 or WP_014232616.1 or WP_020334842.1 | -
Fatty acid biosynthesis (n-C14:0) | Acetoacetyl-ACP + 17 H+ + 5 Malonyl-[acyl-carrier protein] + 12 NADPH -> 5 Acyl carrier protein + 5 CO2 + 6 H2O + Myristoyl-ACP (n-C14:0ACP) + 12 NADP+ | cytosol | - | WP_020333736.1 or (WP_014231880.1 and WP_014232490.1 and WP_024372813.1) or (WP_014231880.1 and WP_014232616.1 and WP_024372813.1) or (WP_014232490.1 and WP_014232754.1 and WP_024372813.1) or (WP_014232616.1 and WP_014232754.1 and WP_024372813.1) | -
Phosphatidic acid synthase (Ecoli) | Glycerol 3-phosphate + 0.14 Cis-hexadec-9-enoyl-[acyl-carrier protein] (n-C16:1) + 0.04 Myristoyl-ACP (n-C14:0ACP) + Cis-octadec-11-enoyl-[acyl-carrier protein] (n-C18:1) + 0.72 Palmitoyl-ACP (n-C16:0ACP) + 0.1 Cis-tetradec-7-enoyl-[acyl-carrier protein] (n-C14:1) -> 2 Acyl carrier protein + 0.02 Phosphatidate (E.coli) | cytosol | - | WP_014233066.1 and WP_020334036.1 | -
CDP-Diacylglycerol synthetase (Ecoli) | CTP + H+ + 0.02 Phosphatidate (E.coli) <-> Diphosphate + 0.02 CDPdiacylglycerol (E coli) | cytosol | - | WP_024373059.1 | -
Phosphatidylserine syntase (Ecoli) | L-Serine + 0.02 CDPdiacylglycerol (E coli) <-> CMP + H+ + 0.02 Phosphatidylserine (Ecoli) | cytosol | - | WP_020334021.1 | -
Phosphatidylserine decarboxylase (Ecoli) | H+ + 0.02 Phosphatidylserine (Ecoli) -> CO2 + 0.02 Phosphatidylethanolamine (ecoli) | cytosol | 4.1.1.65 | WP_020336190.1 | -
Fatty acid biosynthesis (n-C14:1) | Acetoacetyl-ACP + 16 H+ + 5 Malonyl-[acyl-carrier protein] + 11 NADPH -> 5 Acyl carrier protein + 5 CO2 + 6 H2O + 11 NADP+ + Cis-tetradec-7-enoyl-[acyl-carrier protein] (n-C14:1) | cytosol | - | WP_014231880.1 and WP_014232616.1 and WP_014232754.1 and WP_024372813.1 | -
Fatty acid biosynthesis (n-C16:0) | Acetoacetyl-ACP + 20 H+ + 6 Malonyl-[acyl-carrier protein] + 14 NADPH -> 6 Acyl carrier protein + 6 CO2 + 7 H2O + 14 NADP+ + Palmitoyl-ACP (n-C16:0ACP) | cytosol | - | WP_020333736.1 or (WP_014231880.1 and WP_014232490.1 and WP_024372813.1) or (WP_014231880.1 and WP_014232616.1 and WP_024372813.1) or (WP_014232490.1 and WP_014232754.1 and WP_024372813.1) or (WP_014232616.1 and WP_014232754.1 and WP_024372813.1) | -
Fatty acid biosynthesis (n-C16:1) | Acetoacetyl-ACP + 19 H+ + 6 Malonyl-[acyl-carrier protein] + 13 NADPH -> 6 Acyl carrier protein + 6 CO2 + 7 H2O + Cis-hexadec-9-enoyl-[acyl-carrier protein] (n-C16:1) + 13 NADP+ | cytosol | - | WP_014231880.1 and WP_014232616.1 and WP_014232754.1 and WP_024372813.1 | -
Fatty acid biosynthesis (n-C18:1) | Acetoacetyl-ACP + 22 H+ + 7 Malonyl-[acyl-carrier protein] + 15 NADPH -> 7 Acyl carrier protein + 7 CO2 + 8 H2O + 15 NADP+ + Cis-octadec-11-enoyl-[acyl-carrier protein] (n-C18:1) | cytosol | - | WP_020333736.1 or (WP_014231880.1 and WP_014232490.1 and WP_014232616.1 and WP_014232754.1 and WP_024372813.1) | -
3-hydroxy-myristoyl-ACP synthesis | Dodecanoyl-ACP (n-C12:0ACP) + 2 H+ + Malonyl-[acyl-carrier protein] + NADPH -> (R)-3-Hydroxytetradecanoyl-[acyl-carrier protein] + Acyl carrier protein + CO2 + NADP+ | cytosol | - | WP_014233785.1 or WP_020334103.1 or (WP_014232490.1 and WP_024372813.1) or (WP_014232616.1 and WP_024372813.1) | -
Beta-ketoacyl-ACP synthase (2) | Acetyl-CoA + H+ + Malonyl-[acyl-carrier protein] -> Acetoacetyl-ACP + CO2 + CoA | cytosol | 2.3.1.180 | WP_020334842.1 or WP_020335643.1 | -
Malonyl-ACP decarboxylase | H+ + Malonyl-[acyl-carrier protein] -> Acetyl-ACP + CO2 | cytosol | 4.1.1.87 | WP_014232616.1 or WP_020334842.1 or (WP_020332912.1 and WP_020332913.1) | -
Acetyl-CoA C-acyltransferase (decanoyl-CoA) (r) | 3-Oxododecanoyl-CoA + CoA -> Acetyl-CoA + Decanoyl-CoA (n-C10:0CoA) | cytosol | 2.3.1.9 | WP_020333587.1 or WP_020334580.1 | -
3-hydroxyacyl-CoA dehydrogenase (3-oxododecanoyl-CoA) | 3-Oxododecanoyl-CoA + H+ + NADH <-> (S)-3-Hydroxydodecanoyl-CoA + NAD+ | cytosol | 1.1.1.35 | WP_014230439.1 or WP_020334579.1 | -
3-hydroxyacyl-CoA dehydrogenase (3-oxododecanoyl-CoA) | (S)-3-Hydroxydodecanoyl-CoA + NAD+ -> 3-Oxododecanoyl-CoA + H+ + NADH | cytosol | 1.1.1.35 | WP_014230439.1 or WP_014230768.1 or WP_020334579.1 | -
3-hydroxyacyl-CoA dehydrogenase (3-oxooctadecanoyl-CoA), peroxisomal | 3-Oxooctadecanoyl-CoA + H+ + NADH <-> (S)-3-Hydroxyoctadecanoyl-CoA + NAD+ | cytosol | 1.1.1.35 | WP_014230439.1 or WP_020334579.1 | -
3-hydroxyacyl-CoA dehydrogenase (3-oxooctadecanoyl-CoA) | (S)-3-Hydroxyoctadecanoyl-CoA + NAD+ -> 3-Oxooctadecanoyl-CoA + H+ + NADH | cytosol | 1.1.1.35 | WP_014230439.1 or WP_014230768.1 or WP_020334579.1 | -